Organism: Deinococcus detaillensis. Proteins placed by automatic annotation (unreviewed entries).

Member: 3-hydroxyacyl-CoA dehydrogenase (EC 1.1.1.35). Genes: FNU79_15440 (A0A553UME8), FNU79_00675 (A0A553V6V9)
  a (3S)-3-hydroxyacyl-CoA + NAD(+) = a 3-oxoacyl-CoA + NADH + H(+) [RHEA:22432]

Pathway: fatty acid beta-oxidation (lipid metabolism) in Deinococcus detaillensis.
